Organism: Pseudomonas borbori. Proteins placed by automatic annotation (unreviewed entries).

Sub-pathway: XMP from IMP
Step 1 of 1: IMP dehydrogenase (EC 1.1.1.205). Genes: guaB (SAMN05216190_13121, A0A1I5VI21)
  IMP + NAD(+) + H2O = XMP + NADH + H(+) [RHEA:11708]

Pathway: XMP biosynthesis via de novo pathway (purine metabolism) in Pseudomonas borbori.
